MapMan bin: RNA processing > RNA surveillance > exosome complex > associated co-factor activities > SUPERKILLER (SKI) regulation complex > associated EXO9 interaction GTPase (SKI7)
Species: Vaccinium macrocarpon
Database: MapMan bin assignment (PLAZA 5.0)
Identifier: 16.4.1.2.6.4
Parent bin: RNA processing > RNA surveillance > exosome complex > associated co-factor activities > SUPERKILLER (SKI) regulation complex

Genes assigned to this bin (1):
- vmacro05110
